# beta-Alanine metabolism - Sulfurospirillum deleyianum
KEGG pathway sdl00410
Organism: Sulfurospirillum deleyianum (Prokaryotes > Bacteria > Campylobacterota > Sulfurospirillum)
The steps and any description are KEGG's general ones. This genome's genes are matched to them by orthology.
Class: Metabolism > Metabolism of other amino acids

[Reactions]
* beta-Alanine => Pantothenate. ATP + (R)-Pantoate + beta-Alanine <=> AMP + Diphosphate + Pantothenate (R02473, EC 6.3.2.1). Catalysed by pantoate--beta-alanine ligase: Sdel_0436.
* L-Aspartate => beta-Alanine. L-Aspartate <=> beta-Alanine + CO2 (R00489, EC 4.1.1.11). Catalysed by aspartate 1-decarboxylase: Sdel_1937.
* 3-Ureidopropionate <=> beta-Alanine. 3-Ureidopropionate + H2O <=> beta-Alanine + CO2 + Ammonia (R00905, EC 3.5.1.6). Catalysed by beta-ureidopropionase / N-carbamoyl-L-amino-acid hydrolase: Sdel_0746.
